NAD metabolism in Pediococcus acidilactici ERR2221294
Subsystem of AGORA2 Pediococcus acidilactici ERR2221294, a genome-scale metabolic model of Pediococcus acidilactici ERR2221294, version 2.01. It holds 9 reactions and 6 genes.
Reactions are grouped by the subsystem they have in other AGORA2 strains.

1. NAD Kinase, EC 2.7.1.23
   ATP + Nicotinamide adenine dinucleotide → ADP + proton + Nicotinamide adenine dinucleotide phosphate  (cytoplasm)
   Genes: ERR2221294.contigs.RAST.CDS.1366

2. NAD kinase (dTTP), EC 2.7.1.23
   dTTP + Nicotinamide adenine dinucleotide → dTDP + proton + Nicotinamide adenine dinucleotide phosphate  (cytoplasm)
   Genes: ERR2221294.contigs.RAST.CDS.1366

3. Purine-Nucleoside Phosphorylase, EC 2.4.2.-, 2.4.2.1
   hydrogenphosphate + N-Ribosylnicotinamide ⇌ proton + Nicotinamide + alpha-D-Ribose 1-phosphate  (cytoplasm)
   Genes: ERR2221294.contigs.RAST.CDS.127

4. nicotinamidase, EC 3.5.1.19
   Water + Nicotinamide → Nicotinate + Ammonium  (cytoplasm)
   Genes: ERR2221294.contigs.RAST.CDS.580

5. NAPRTase, EC 2.4.2.11
   proton + Nicotinate + 5-Phospho-alpha-D-ribose 1-diphosphate → Nicotinate D-ribonucleotide + Diphosphate  (cytoplasm)
   Genes: ERR2221294.contigs.RAST.CDS.397

6. Nicotinate-Nucleotide Adenylyltransferase, EC 2.7.7.1, 2.7.7.18
   ATP + proton + Nicotinate D-ribonucleotide → Deamino-NAD+ + Diphosphate  (cytoplasm)
   Genes: ERR2221294.contigs.RAST.CDS.1810

7. NAD synthase (nh3), EC 6.3.1.5, 6.3.5.1
   ATP + Deamino-NAD+ + Ammonium → AMP + proton + Nicotinamide adenine dinucleotide + Diphosphate  (cytoplasm)
   Genes: ERR2221294.contigs.RAST.CDS.396

8. Nicotinate-nucleotide dimethylbenzimidazole phosphoribosyltransferase, EC 2.4.2.21
   5,6-Dimethylbenzimidazole + Nicotinate D-ribonucleotide → N1-(5-Phospho-alpha-D-ribosyl)-5,6-dimethylbenzimidazole + proton + Nicotinate  (cytoplasm)

9. nucleotide phosphatase, EC 2.4.2.1
   proton + Nicotinate + alpha-D-Ribose 1-phosphate ⇌ Nicotinate D-ribonucleoside + hydrogenphosphate  (cytoplasm)
   Genes: ERR2221294.contigs.RAST.CDS.127